A KEGG organism pathway
Organism: Anthonomus grandis grandis (boll weevil) (Eukaryotes > Animals > Insects > Coleoptera)
Derived from the reference map by orthology, which does not show that the pathway is active here.
Only part of this genome's gene assignments is listed here.

Reaction sequence 1
1) 2,22,25-Trideoxyecdysone <=> 2,22-Dideoxyecdysone (R08133, EC 1.14.-.-). Catalysed by ecdysteroid 25-hydroxylase: phtm (126742210).
2) 2,22-Dideoxyecdysone => 2-Deoxyecdysone. 2,22-Dideoxyecdysone + Oxygen + 2 Reduced adrenal ferredoxin + 2 H+ <=> 2-Deoxyecdysone + 2 Oxidized adrenal ferredoxin + H2O (R08134, EC 1.14.15.44). Catalysed by 3-dehydro-2,22-dideoxyecdysone 22-hydroxylase: 126743691.
3) 2-Deoxyecdysone <=> Ecdysone (R08135, EC 1.14.-.-). Catalysed by ecdysteroid 2-hydroxylase: sad (126741203).
4) Ecdysone => 20-Hydroxyecdysone. Ecdysone + Reduced acceptor + Oxygen <=> 20-Hydroxyecdysone + Acceptor + H2O (R02374, EC 1.14.99.22). Catalysed by ecdysone 20-monooxygenase: shd (126748264).

Reaction sequence 2 (genes listed for only part of it)
1) trans,trans-Farnesyl diphosphate => (2E,6E)-Farnesol. Reaction R08144.
2) (2E,6E)-Farnesol => 2-trans,6-trans-Farnesal. (2E,6E)-Farnesol + NADP+ <=> 2-trans,6-trans-Farnesal + NADPH + H+ (R03264, EC 1.1.1.216). Catalysed by NADP+-dependent farnesol dehydrogenase: 126738236, 126743185, 126743193, 126746553, 126746560, 126746633, 126748761.
3) 2-trans,6-trans-Farnesal => Farnesoic acid. 2-trans,6-trans-Farnesal + NAD+ + H2O <=> Farnesoic acid + NADH + H+ (R08146, EC 1.2.1.3). Catalysed by aldehyde dehydrogenase (NAD+): 126734340, 126746954.
4) Farnesoic acid => Methyl farnesoate. Farnesoic acid + S-Adenosyl-L-methionine <=> Methyl farnesoate + S-Adenosyl-L-homocysteine (R08147, EC 2.1.1.325). Catalysed by juvenile hormone-III synthase: jhamt (126739303).
5) Methyl farnesoate => Juvenile hormone III. Reaction R08148.
6) From the product of step 3: Farnesoic acid => Juvenile hormone III acid. Reaction R10925.
7) Juvenile hormone III acid => Juvenile hormone III. Juvenile hormone III acid + S-Adenosyl-L-methionine <=> Juvenile hormone III + S-Adenosyl-L-homocysteine (R08151, EC 2.1.1.325). Catalysed by juvenile hormone-III synthase: jhamt.

Further reactions
- Juvenile hormone III => Juvenile hormone III acid. Juvenile hormone III + H2O <=> Juvenile hormone III acid + Methanol (R08149, EC 3.1.1.59). Catalysed by juvenile-hormone esterase: 126735652, Tcjhe (126742870).
- (10S)-Juvenile hormone III diol => (10S)-Juvenile hormone III acid diol. (10S)-Juvenile hormone III diol + H2O <=> (10S)-Juvenile hormone III acid diol + Methanol (R08150, EC 3.1.1.59). Catalysed by juvenile-hormone esterase: 126735652, Tcjhe.
- 20-Hydroxyecdysone <=> 20,26-Dihydroxyecdysone (R08143, EC 1.14.-.-). Catalysed by 26-hydroxylase: Cyp18a1 (126742290).
- 14alpha-Hydroxy-5beta-cholest-7-ene-3,6-dione <=> 2,22-Dideoxy-3-dehydroecdysone (R08136, EC 1.14.-.-). Catalysed by ecdysteroid 25-hydroxylase: phtm.
- 2,22-Dideoxy-3-dehydroecdysone => 3-Dehydro-2-deoxyecdysone. 2,22-Dideoxy-3-dehydroecdysone + Oxygen + 2 Reduced adrenal ferredoxin + 2 H+ <=> 3-Dehydro-2-deoxyecdysone + 2 Oxidized adrenal ferredoxin + H2O (R08138, EC 1.14.15.44). Catalysed by 3-dehydro-2,22-dideoxyecdysone 22-hydroxylase: 126743691.
- 3-Dehydro-2-deoxyecdysone <=> 3-Dehydroecdysone (R08139, EC 1.14.-.-). Catalysed by ecdysteroid 2-hydroxylase: sad.

This pathway is Insect hormone biosynthesis - Anthonomus grandis grandis (boll weevil).
KEGG pathway agrg00981
Class: Metabolism > Metabolism of terpenoids and polyketides

Modules complete in this genome
- Molting hormone biosynthesis, insects, 2,22,25-trideoxyecdysone => ecdysone => 20-hydroxyecdysone (M01013)
